Organism: Streptomyces parvus. Proteins placed by automatic annotation (unreviewed entries).

Sub-pathway: cob(II)yrinate a,c-diamide from precorrin-2 (aerobic route)
Step 9 of 10: hydrogenobyrinic acid a,c-diamide synthase (glutamine-hydrolyzing) (EC 6.3.5.9). Genes: cobB (FY004_36500, A0A5D4I2Z4)
  hydrogenobyrinate + 2 L-glutamine + 2 ATP + 2 H2O = hydrogenobyrinate a,c-diamide + 2 L-glutamate + 2 ADP + 2 phosphate + 2 H(+) [RHEA:12544]

Sub-pathway: adenosylcobalamin from cob(II)yrinate a,c-diamide
Step 2 of 7: corrinoid adenosyltransferase (EC 2.5.1.17). Genes: FY004_16325 (A0A5D4JEF3)
  2 cob(II)alamin + reduced [electron-transfer flavoprotein] + 2 ATP = 2 adenosylcob(III)alamin + 2 triphosphate + oxidized [electron-transfer flavoprotein] + 3 H(+) [RHEA:28671]
  2 cob(II)yrinate a,c diamide + reduced [electron-transfer flavoprotein] + 2 ATP = 2 adenosylcob(III)yrinate a,c-diamide + 2 triphosphate + oxidized [electron-transfer flavoprotein] + 3 H(+) [RHEA:11528]
Step 5 of 7: adenosylcobinamide-phosphate guanylyltransferase (EC 2.7.7.62); adenosylcobinamide kinase (EC 2.7.1.156). Genes: FY004_01820 (A0A5D4JMM5)
  adenosylcob(III)inamide phosphate + GTP + H(+) = adenosylcob(III)inamide-GDP + diphosphate [RHEA:22712]
  adenosylcob(III)inamide + GTP = adenosylcob(III)inamide phosphate + GDP + H(+) [RHEA:15765]
  adenosylcob(III)inamide + ATP = adenosylcob(III)inamide phosphate + ADP + H(+) [RHEA:15769]
Step 7 of 7: adenosylcobinamide-GDP ribazoletransferase (EC 2.7.8.26). Genes: cobS (FY004_34425, A0A5D4I5F7)
  alpha-ribazole 5'-phosphate + adenosylcob(III)inamide-GDP = adenosylcob(III)alamin 5'-phosphate + GMP + H(+) [RHEA:23560]
  alpha-ribazole + adenosylcob(III)inamide-GDP = adenosylcob(III)alamin + GMP + H(+) [RHEA:16049]

Not placed at a step:
Other members. Genes: FY004_26210 (A0A5D4ILU9), FY004_26205 (A0A5D4IMK1), FY004_26200 (A0A5D4IPI8), cbiE (FY004_24830, A0A5D4IRC5), FY004_08110 (A0A5D4JHK8), cobD (FY004_08115, A0A5D4JIP9), cobM (FY004_05940, A0A5D4JL01), cbiE (FY004_05935, A0A5D4JMD7)

Pathway: adenosylcobalamin biosynthesis (cofactor biosynthesis) in Streptomyces parvus.
